Pathway: Phenylalanine, tyrosine and tryptophan biosynthesis - Rhizobium etli bv. mimosae Mim1
KEGG pathway rel00400
Organism: Rhizobium etli bv. mimosae Mim1 (Prokaryotes > Bacteria > Alphaproteobacteria > Rhizobium)
Projected from a reference pathway through KEGG orthologs, so not all of it need apply to this organism.
Class: Metabolism > Amino acid metabolism

Shikimate pathway, phosphoenolpyruvate + erythrose-4P => chorismate (module M00022, complete in this genome)
Step 1: Phosphoenolpyruvate + D-Erythrose 4-phosphate => 2-Dehydro-3-deoxy-D-arabino-heptonate 7-phosphate. Phosphoenolpyruvate + D-Erythrose 4-phosphate + H2O <=> 2-Dehydro-3-deoxy-D-arabino-heptonate 7-phosphate + Orthophosphate (R01826, EC 2.5.1.54). Catalysed by 3-deoxy-7-phosphoheptulonate synthase: aroG (REMIM1_CH02383), REMIM1_CH02389.
Step 2: 2-Dehydro-3-deoxy-D-arabino-heptonate 7-phosphate => 3-Dehydroquinate. 2-Dehydro-3-deoxy-D-arabino-heptonate 7-phosphate <=> 3-Dehydroquinate + Orthophosphate (R03083, EC 4.2.3.4). Catalysed by 3-dehydroquinate synthase: aroB (REMIM1_CH03911).
Step 3: 3-Dehydroquinate <=> 3-Dehydroshikimate. 3-Dehydroquinate <=> 3-Dehydroshikimate + H2O (R03084, EC 4.2.1.10). Catalysed by 3-dehydroquinate dehydratase II: aroQ-1 (REMIM1_CH01924), aroQ-2 (REMIM1_CH02299).
Step 4: 3-Dehydroshikimate <=> Shikimate. Shikimate + NADP+ <=> 3-Dehydroshikimate + NADPH + H+ (R02413, EC 1.1.1.25). Catalysed by shikimate dehydrogenase: aroE-1 (REMIM1_CH00003).
Step 5: Shikimate => Shikimate 3-phosphate. ATP + Shikimate <=> ADP + Shikimate 3-phosphate (R02412, EC 2.7.1.71). Catalysed by shikimate kinase: aroK (REMIM1_CH03912).
Step 6: Shikimate 3-phosphate <=> 5-O-(1-Carboxyvinyl)-3-phosphoshikimate. Phosphoenolpyruvate + Shikimate 3-phosphate <=> Orthophosphate + 5-O-(1-Carboxyvinyl)-3-phosphoshikimate (R03460, EC 2.5.1.19). Catalysed by 3-phosphoshikimate 1-carboxyvinyltransferase: aroA (REMIM1_CH00898).
Step 7: 5-O-(1-Carboxyvinyl)-3-phosphoshikimate => Chorismate. 5-O-(1-Carboxyvinyl)-3-phosphoshikimate <=> Chorismate + Orthophosphate (R01714, EC 4.2.3.5). Catalysed by chorismate synthase: aroC (REMIM1_CH00951).

Tryptophan biosynthesis, chorismate => tryptophan (module M00023, complete in this genome)
Step 1: Chorismate => Anthranilate. Chorismate + Ammonia <=> Anthranilate + Pyruvate + H2O (R00985, EC 4.1.3.27). Catalysed by anthranilate synthase: trpE(G) (REMIM1_CH03120). Alternatively: Chorismate + L-Glutamine <=> Anthranilate + Pyruvate + L-Glutamate (R00986, EC 4.1.3.27). Catalysed by anthranilate synthase: trpE(G).
Step 2: Anthranilate <=> N-(5-Phospho-D-ribosyl)anthranilate. N-(5-Phospho-D-ribosyl)anthranilate + Diphosphate <=> Anthranilate + 5-Phospho-alpha-D-ribose 1-diphosphate (R01073, EC 2.4.2.18). Catalysed by anthranilate phosphoribosyltransferase: trpD (REMIM1_CH02184).
Step 3: N-(5-Phospho-D-ribosyl)anthranilate <=> 1-(2-Carboxyphenylamino)-1-deoxy-D-ribulose 5-phosphate (R03509, EC 5.3.1.24). Catalysed by phosphoribosylanthranilate isomerase: trpF (REMIM1_CH00020).
Step 4: 1-(2-Carboxyphenylamino)-1-deoxy-D-ribulose 5-phosphate <=> Indoleglycerol phosphate. 1-(2-Carboxyphenylamino)-1-deoxy-D-ribulose 5-phosphate <=> Indoleglycerol phosphate + CO2 + H2O (R03508, EC 4.1.1.48). Catalysed by indole-3-glycerol phosphate synthase: trpC (REMIM1_CH02185).
Step 5: Indoleglycerol phosphate <=> L-Tryptophan. L-Serine + Indoleglycerol phosphate <=> L-Tryptophan + D-Glyceraldehyde 3-phosphate + H2O (R02722, EC 4.2.1.20). Catalysed by tryptophan synthase alpha chain: trpA (REMIM1_CH00022); tryptophan synthase beta chain: trpB (REMIM1_CH00021).

Phenylalanine biosynthesis, chorismate => phenylpyruvate => phenylalanine (module M00024, complete in this genome)
Step 1: Chorismate <=> Prephenate (R01715, EC 5.4.99.5). Catalysed by chorismate mutase: REMIM1_CH04051.
Step 2: Prephenate => Phenylpyruvate. Prephenate <=> Phenylpyruvate + H2O + CO2 (R01373, EC 4.2.1.51). Catalysed by prephenate dehydratase: REMIM1_CH00138.
Step 3: Phenylpyruvate <=> L-Phenylalanine. L-Phenylalanine + 2-Oxoglutarate <=> Phenylpyruvate + L-Glutamate (R00694, EC 2.6.1.1, 2.6.1.57, 2.6.1.9). Catalysed by aspartate aminotransferase: aatA-1 (REMIM1_CH03040), aatA-2 (REMIM1_PF00156), aatA-3 (REMIM1_PF00168); histidinol-phosphate aminotransferase: REMIM1_CH01339, hisC-2 (REMIM1_CH04107), hisC-3 (REMIM1_PE00340), hisC-1 (REMIM1_CH03895); aromatic-amino-acid transaminase: REMIM1_PF00646.

Tyrosine biosynthesis, chorismate => arogenate => tyrosine (module M00040, complete in this genome)
Step 1: Chorismate <=> Prephenate. Reaction R01715 (REMIM1_CH04051), as in step 1 of module M00024.
Step 2: Prephenate => L-Arogenate. Oxaloacetate + L-Arogenate <=> L-Aspartate + Prephenate (R01731, EC 2.6.1.57). Catalysed by aromatic-amino-acid transaminase: REMIM1_PF00646.
Step 3: L-Arogenate => L-Tyrosine. L-Arogenate + NAD+ <=> L-Tyrosine + CO2 + NADH + H+ (R00732, EC 1.3.1.43). Catalysed by cyclohexadieny/prephenate dehydrogenase: tyrC (REMIM1_CH03894).

Tyrosine biosynthesis, chorismate => HPP => tyrosine (module M00025, partly present)
Step 1: Chorismate <=> Prephenate. Reaction R01715 (REMIM1_CH04051), as in step 1 of module M00024.
Step 2: Prephenate <=> 3-(4-Hydroxyphenyl)pyruvate. Prephenate + NAD+ <=> 3-(4-Hydroxyphenyl)pyruvate + CO2 + NADH + H+ (R01728, EC 1.3.1.12). Catalysed by cyclohexadieny/prephenate dehydrogenase: tyrC.
Step 3: 3-(4-Hydroxyphenyl)pyruvate <=> L-Tyrosine. L-Tyrosine + 2-Oxoglutarate <=> 3-(4-Hydroxyphenyl)pyruvate + L-Glutamate (R00734, EC 2.6.1.1, 2.6.1.57, 2.6.1.9). Catalysed by aspartate aminotransferase: aatA-1, aatA-2, aatA-3; histidinol-phosphate aminotransferase: REMIM1_CH01339, hisC-2, hisC-3, hisC-1; aromatic-amino-acid transaminase: REMIM1_PF00646.

Further reactions
- L-Arogenate => L-Phenylalanine. L-Arogenate <=> L-Phenylalanine + H2O + CO2 (R00691, EC 4.2.1.51). Catalysed by prephenate dehydratase: REMIM1_CH00138.
- 3-Dehydroshikimate => 3,4-Dihydroxybenzoate. 3-Dehydroshikimate <=> 3,4-Dihydroxybenzoate + H2O (R01627, EC 4.2.1.118). Catalysed by 3-dehydroshikimate dehydratase: REMIM1_PB00220.
- Shikimate <=> 3-Dehydroshikimate. Shikimate + PQQ <=> 3-Dehydroshikimate + PQQH2 (R02415, EC 1.1.5.8). Catalysed by quinate dehydrogenase (quinone): REMIM1_CH03455.
- Shikimate <=> 3-Dehydroshikimate. Shikimate + NAD+ <=> 3-Dehydroshikimate + NADH + H+ (R06847, EC 1.1.1.24). Catalysed by quinate/shikimate dehydrogenase (NAD+): aroE-2 (REMIM1_CH02301), aroE-3 (REMIM1_PB00219).
- Indoleglycerol phosphate <=> Indole. Indoleglycerol phosphate <=> Indole + D-Glyceraldehyde 3-phosphate (R02340, EC 4.2.1.20). Catalysed by tryptophan synthase alpha chain: trpA; tryptophan synthase beta chain: trpB.
- Indole => L-Tryptophan. L-Serine + Indole <=> L-Tryptophan + H2O (R00674, EC 4.2.1.20). Catalysed by tryptophan synthase alpha chain: trpA; tryptophan synthase beta chain: trpB.
- L-Phenylalanine => L-Tyrosine. Tetrahydrobiopterin + L-Phenylalanine + Oxygen <=> Dihydrobiopterin + L-Tyrosine + H2O (R01795, EC 1.14.16.1). Catalysed by phenylalanine-4-hydroxylase: phhA (REMIM1_CH01782).
- Quinate <=> 3-Dehydroquinate. Quinate + NAD+ <=> 3-Dehydroquinate + NADH + H+ (R01872, EC 1.1.1.24). Catalysed by quinate/shikimate dehydrogenase (NAD+): aroE-2, aroE-3.
- Quinate <=> 3-Dehydroquinate. Quinate + PQQ <=> PQQH2 + 3-Dehydroquinate (R01873, EC 1.1.5.8). Catalysed by quinate dehydrogenase (quinone): REMIM1_CH03455.

Modules complete in this genome
- Shikimate pathway, phosphoenolpyruvate + erythrose-4P => chorismate (M00022)
- Tryptophan biosynthesis, chorismate => tryptophan (M00023)
- Phenylalanine biosynthesis, chorismate => phenylpyruvate => phenylalanine (M00024)
- Tyrosine biosynthesis, chorismate => arogenate => tyrosine (M00040)
